Organism: Cryobacterium fucosi. Proteins placed by automatic annotation (unreviewed entries).

Member: phosphoenolpyruvate carboxykinase (GTP) (EC 4.1.1.32). Genes: pckG (E3T48_01230, A0A4R9BF35)
  oxaloacetate + GTP = phosphoenolpyruvate + GDP + CO2 [RHEA:10388]
Member: fructose-bisphosphatase (EC 3.1.3.11). Genes: E3T48_01265 (A0A4R9BFJ2), glpX (E3T48_00590, A0A4V3IW53)
  beta-D-fructose 1,6-bisphosphate + H2O = beta-D-fructose 6-phosphate + phosphate [RHEA:11064]
Member: pyruvate, water dikinase (EC 2.7.9.2). Genes: ppsA (E3T48_10720, A0A4R9B5N4)
  pyruvate + ATP + H2O = phosphoenolpyruvate + AMP + phosphate + 2 H(+) [RHEA:11364]
Member: triose-phosphate isomerase (EC 5.3.1.1). Genes: tpiA (E3T48_09860, A0A4R9B5T6)
  D-glyceraldehyde 3-phosphate = dihydroxyacetone phosphate [RHEA:18585]
Member: pyruvate carboxylase (EC 6.4.1.1). Genes: E3T48_00235 (A0A4R9BIC1)
  hydrogencarbonate + pyruvate + ATP = oxaloacetate + ADP + phosphate + H(+) [RHEA:20844]

Pathway: gluconeogenesis (carbohydrate biosynthesis) in Cryobacterium fucosi.
